L-serine biosynthesis in Nitrosospira briensis

Class: Amino-acid biosynthesis. Proteins placed by automatic annotation (unreviewed entries).

Sub-pathway: L-serine from 3-phospho-D-glycerate
Step 2 of 3: phosphoserine transaminase (EC 2.6.1.52). Genes: serC (SAMN05216386_2473, A0A1I5DYY5)
  O-phospho-L-serine + 2-oxoglutarate = 3-phosphooxypyruvate + L-glutamate [RHEA:14329]
  4-(phosphooxy)-L-threonine + 2-oxoglutarate = (R)-3-hydroxy-2-oxo-4-phosphooxybutanoate + L-glutamate [RHEA:16573]
Step 3 of 3: phosphoserine phosphatase (EC 3.1.3.3). Genes: SAMN05216386_1242 (A0A1I5A7B2)
  O-phospho-L-serine + H2O = L-serine + phosphate [RHEA:21208]
  O-phospho-D-serine + H2O = D-serine + phosphate [RHEA:24873]
